Organism: Zoysia japonica ssp. nagirizaki
Source: MapMan bin assignment (PLAZA 5.0)

De novo (4):
Zjn_sc00018.1.g01890.1.am.mk, Zjn_sc00022.1.g03080.1.sm.mkhc, Zjn_sc00026.1.g01050.1.sm.mkhc, Zjn_sc00028.1.g03220.1.sm.mkhc

Salvage (2):
Zjn_sc00148.1.g00340.1.am.mkhc, Zjn_sc00071.1.g01310.1.am.mkhc

MapMan bin: Carbohydrate metabolism > nucleotide sugar biosynthesis > UDP-N-acetylglucosamine biosynthesis
Identifier: 3.13.9
Parent bin: Carbohydrate metabolism > nucleotide sugar biosynthesis
Child terms with annotated genes: Carbohydrate metabolism > nucleotide sugar biosynthesis > UDP-N-acetylglucosamine biosynthesis > de novo biosynthesis (4); Carbohydrate metabolism > nucleotide sugar biosynthesis > UDP-N-acetylglucosamine biosynthesis > salvage biosynthesis (2)
